Gluconeogenesis in Anaerostipes rhamnosivorans

Class: Carbohydrate biosynthesis. Proteins placed by automatic annotation (unreviewed entries).

Member: fructose-bisphosphatase (EC 3.1.3.11). Genes: fbp (AR1Y2_2747, A0A4P8IGV7)
  beta-D-fructose 1,6-bisphosphate + H2O = beta-D-fructose 6-phosphate + phosphate [RHEA:11064]
Member: glucose-6-phosphate isomerase (EC 5.3.1.9). Genes: pgi (AR1Y2_3506, A0A4V1EGR1)
  alpha-D-glucose 6-phosphate = beta-D-fructose 6-phosphate [RHEA:11816]
Member: triose-phosphate isomerase (EC 5.3.1.1). Genes: tpiA (AR1Y2_1336, A0A4V1EG44)
  D-glyceraldehyde 3-phosphate = dihydroxyacetone phosphate [RHEA:18585]
Member: phosphoenolpyruvate carboxykinase (ATP) (EC 4.1.1.49). Genes: AR1Y2_0095 (A0A4P8IEG1)
  oxaloacetate + ATP = phosphoenolpyruvate + ADP + CO2 [RHEA:18617]
Member: L-serine ammonia-lyase (EC 4.3.1.17). Genes: AR1Y2_0515 (A0A4P8IFP4)
  L-serine = pyruvate + NH4(+) [RHEA:19169]
